Nucleotide Salvage Pathway in Gallaecimonas xiamenensis 3 C 1
Subsystem of EMBL GEMs Gallaecimonas xiamenensis 3 C 1, a genome-scale metabolic model of Gallaecimonas xiamenensis 3 C 1. It holds 101 reactions and 66 genes.
The model file names no subsystems; reactions are grouped by the subsystem or pathway that their identifiers have in BiGG, VMH, KEGG or MetaCyc, so a group may be only a fragment of its pathway.

1. 2',3'-cyclic-nucleotide phosphodiesterase (UMP) (periplasm), EC 3.1.4.16
   2',3'-Cyclic UMP + H2O → 3'-UMP + H+  (periplasm)
   Genes: WP_008486314.1

2. 3'-nucleotidase (UMP) (periplasm), EC 3.1.3.6
   3'-UMP + H2O → Phosphate + Uridine  (periplasm)
   Genes: WP_008486314.1

3. 2',3'-cyclic-nucleotide phosphodiesterase (CMP) (periplasm), EC 3.1.4.16
   2',3'-Cyclic CMP + H2O → 3'-cmp + H+  (periplasm)
   Genes: WP_008486314.1

4. 3'-nucleotidase (CMP) (periplasm), EC 3.1.3.6
   3'-cmp + H2O → Cytidine + Phosphate  (periplasm)
   Genes: WP_008486314.1

5. 2',3'-cyclic-nucleotide phosphodiesterase (AMP) (periplasm), EC 3.1.4.16
   2',3'-Cyclic AMP + H2O → 3'-AMP + H+  (periplasm)
   Genes: WP_008486314.1

6. 3'-nucleotidase (AMP) (periplasm), EC 3.1.3.6
   3'-AMP + H2O → Adenosine + Phosphate  (periplasm)
   Genes: WP_008486314.1

7. 2',3'-cyclic-nucleotide phosphodiesterase (GMP) (periplasm), EC 3.1.4.16
   2',3'-Cyclic GMP + H2O → 3'-GMP + H+  (periplasm)
   Genes: WP_008486314.1

8. 3'-nucleotidase (GMP) (periplasm), EC 3.1.3.6
   3'-GMP + H2O → Guanosine + Phosphate  (periplasm)
   Genes: WP_008486314.1

9. Adenylate kinase, EC 2.7.4.3
   AMP + ATP ⇌ 2 ADP  (cytosol)
   Genes: WP_008486203.1

10. Adentylate kinase (GTP), EC 2.7.4.4
   AMP + GTP ⇌ ADP + GDP  (cytosol)
   Genes: WP_008486203.1

11. Adenylate cyclase, EC 4.6.1.1
   ATP → CAMP + Diphosphate  (cytosol)
   Genes: WP_008482265.1 or WP_008483459.1

12. 3',5'-cyclic-nucleotide phosphodiesterase, EC 3.1.4.53
   CAMP + H2O → AMP + H+  (cytosol)
   Genes: WP_051012858.1

13. ADPribose diphosphatase, EC 3.6.1.13
   ADPribose + H2O → AMP + 2 H+ + Alpha-D-Ribose 5-phosphate  (cytosol)
   Genes: WP_008482587.1 or WP_008485660.1 or WP_035481300.1

14. Ap4A synthetase, EC 2.7.7
   2 ATP + H+ → P1,P4-Bis(5'-adenosyl) tetraphosphate + Diphosphate  (cytosol)
   Genes: WP_008486297.1

15. Ap4A hydrolase, EC 3.6.1.41
   P1,P4-Bis(5'-adenosyl) tetraphosphate + H2O → 2 ADP + 2 H+  (cytosol)
   Genes: WP_051012893.1

16. ATP amine hydrolysis (spontaneous), EC 3.5.4.18
   ATP + H+ + H2O → ITP + Ammonium  (cytosol)
   Genes: none (spontaneous)

17. Adentylate kinase (ITP)
   AMP + ITP ⇌ ADP + IDP  (cytosol)
   Genes: WP_008486203.1

18. Nucleoside-triphosphatase (ITP), EC 3.6.1.5
   H2O + ITP → H+ + IDP + Phosphate  (cytosol)
   Genes: WP_008486870.1 or WP_051012899.1

19. Nucleoside triphosphate pyrophosphorylase (itp), EC 3.6.1.8
   H2O + ITP → H+ + IMP + Diphosphate  (cytosol)
   Genes: WP_008483704.1

20. 5'-nucleotidase (IMP), EC 3.1.3.5
   H2O + IMP → Inosine + Phosphate  (cytosol)
   Genes: WP_008485116.1

21. Insosine kinase, EC 2.7.1.73
   ATP + Inosine → ADP + H+ + IMP  (cytosol)
   Genes: WP_008486207.1

22. Purine-nucleoside phosphorylase (Inosine), EC 2.4.2.15
   Inosine + Phosphate ⇌ Hypoxanthine + Alpha-D-Ribose 1-phosphate  (cytosol)
   Genes: WP_008484917.1

23. Hypoxanthine phosphoribosyltransferase (Hypoxanthine), EC 2.4.2.8
   Hypoxanthine + 5-Phospho-alpha-D-ribose 1-diphosphate → IMP + Diphosphate  (cytosol)
   Genes: WP_008484576.1 or WP_008485810.1

24. Purine-nucleoside phosphorylase (Deoxyinosine), EC 2.4.2.4
   Deoxyinosine + Phosphate ⇌ 2-Deoxy-D-ribose 1-phosphate + Hypoxanthine  (cytosol)
   Genes: WP_008484917.1

25. Deoxyuridine phosphorylase, EC 2.4.2.4
   Deoxyuridine + Phosphate ⇌ 2-Deoxy-D-ribose 1-phosphate + Uracil  (cytosol)
   Genes: WP_008484917.1 or WP_008484919.1

26. Purine-nucleoside phosphorylase (Deoxyadenosine), EC 2.4.2.1
   Deoxyadenosine + Phosphate ⇌ 2-Deoxy-D-ribose 1-phosphate + Adenine  (cytosol)
   Genes: WP_008484917.1

27. Purine-nucleoside phosphorylase (Deoxyguanosine), EC 2.4.2.4
   Deoxyguanosine + Phosphate ⇌ 2-Deoxy-D-ribose 1-phosphate + Guanine  (cytosol)
   Genes: WP_008484917.1

28. Thymidine phosphorylase, EC 2.4.2.4
   Phosphate + Thymidine ⇌ 2-Deoxy-D-ribose 1-phosphate + Thymine  (cytosol)
   Genes: WP_008484919.1

29. Guanine phosphoribosyltransferase, EC 2.4.2.8
   Guanine + 5-Phospho-alpha-D-ribose 1-diphosphate → GMP + Diphosphate  (cytosol)
   Genes: WP_008484576.1 or WP_008485810.1

30. Guanylate kinase (GMP:ATP), EC 2.7.4.8
   ATP + GMP ⇌ ADP + GDP  (cytosol)
   Genes: WP_008482423.1

31. 5'-nucleotidase (GMP), EC 3.1.3.5
   GMP + H2O → Guanosine + Phosphate  (cytosol)
   Genes: WP_008485116.1 or WP_083858340.1

32. Guanosine kinase, EC 2.7.1.73
   ATP + Guanosine → ADP + GMP + H+  (cytosol)
   Genes: WP_008486207.1

33. Purine-nucleoside phosphorylase (Guanosine), EC 2.4.2.15
   Guanosine + Phosphate ⇌ Guanine + Alpha-D-Ribose 1-phosphate  (cytosol)
   Genes: WP_008484917.1

34. Purine-nucleoside phosphorylase (Adenosine), EC 2.4.2.1
   Adenosine + Phosphate ⇌ Adenine + Alpha-D-Ribose 1-phosphate  (cytosol)
   Genes: WP_008484917.1

35. Adenine phosphoribosyltransferase, EC 2.4.2.8
   Adenine + 5-Phospho-alpha-D-ribose 1-diphosphate → AMP + Diphosphate  (cytosol)
   Genes: WP_008486198.1

36. Purine-nucleoside phosphorylase (Xanthosine), EC 2.4.2.1
   Phosphate + Xanthosine ⇌ Alpha-D-Ribose 1-phosphate + Xanthine  (cytosol)
   Genes: WP_008484917.1

37. Pyrimidine-nucleoside phosphorylase (uracil), EC 2.4.2.3
   Phosphate + Uridine ⇌ Alpha-D-Ribose 1-phosphate + Uracil  (cytosol)
   Genes: WP_008485974.1

38. Uracil phosphoribosyltransferase, EC 2.4.2.9
   5-Phospho-alpha-D-ribose 1-diphosphate + Uracil → Diphosphate + UMP  (cytosol)
   Genes: WP_008483252.1

39. 5'-nucleotidase (UMP), EC 3.1.3.5
   H2O + UMP → Phosphate + Uridine  (cytosol)
   Genes: WP_008485023.1 or WP_008485116.1 or WP_083858340.1

40. Uridine kinase (GTP:Uridine), EC 2.7.1.48
   GTP + Uridine → GDP + H+ + UMP  (cytosol)
   Genes: WP_008482341.1

41. UMP kinase, EC 2.7.4.4
   ATP + UMP ⇌ ADP + UDP  (cytosol)
   Genes: WP_008483020.1 or WP_008485966.1

42. Xanthine phosphoribosyltransferase, EC 2.4.2.8
   5-Phospho-alpha-D-ribose 1-diphosphate + Xanthine → Diphosphate + Xanthosine 5'-phosphate  (cytosol)
   Genes: WP_008485810.1

43. 5'-nucleotidase (XMP), EC 3.1.3.5
   H2O + Xanthosine 5'-phosphate → Phosphate + Xanthosine  (cytosol)
   Genes: WP_008485116.1 or WP_083858340.1

44. Cytosine deaminase, EC 3.5.4.1
   Cytosine + H+ + H2O → Ammonium + Uracil  (cytosol)
   Genes: WP_008485597.1

45. Cytidylate kinase (CMP), EC 2.7.4.25
   ATP + CMP ⇌ ADP + CDP  (cytosol)
   Genes: WP_008483020.1

46. Nucleoside-diphosphate kinase (ATP:CDP), EC 2.7.4.6
   ATP + CDP ⇌ ADP + CTP  (cytosol)
   Genes: WP_008484250.1 or WP_008486203.1

47. Nucleoside-triphosphatase (CTP), EC 3.6.1.5
   CTP + H2O → CDP + H+ + Phosphate  (cytosol)
   Genes: WP_008486870.1

48. Ribonucleoside-diphosphate reductase (CDP), EC 1.17.4.1
   CDP + Reduced thioredoxin → DCDP + H2O + Oxidized thioredoxin  (cytosol)
   Genes: WP_008483443.1 or WP_008485209.1 or (WP_008483009.1 and WP_008483010.1) or (WP_008483009.1 and WP_008483010.1 and WP_008483443.1) or (WP_008483009.1 and WP_008483010.1 and WP_008485209.1)

49. Cytidylate kinase (dCMP), EC 2.7.4.25
   ATP + DCMP ⇌ ADP + DCDP  (cytosol)
   Genes: WP_008483020.1

50. Nucleoside-diphosphate kinase (ATP:dCDP), EC 2.7.4.6
   ATP + DCDP ⇌ ADP + DCTP  (cytosol)
   Genes: WP_008484250.1 or WP_008486203.1

51. DCTP deaminase, EC 3.5.4.13
   DCTP + H+ + H2O → DUTP + Ammonium  (cytosol)
   Genes: WP_008482342.1

52. DUTP diphosphatase, EC 3.6.1.23
   DUTP + H2O → DUMP + H+ + Diphosphate  (cytosol)
   Genes: WP_008482449.1

53. 5'-nucleotidase (dUMP), EC 3.1.3.89
   DUMP + H2O → Deoxyuridine + Phosphate  (cytosol)
   Genes: WP_008485023.1 or WP_008485116.1 or WP_008485439.1 or WP_083858340.1

54. Deoxyuridine kinase (ATP:Deoxyuridine), EC 2.7.1.21
   ATP + Deoxyuridine → ADP + DUMP + H+  (cytosol)
   Genes: WP_008486329.1

55. Thymidylate synthase, EC 2.1.1.45
   DUMP + 5,10-Methylenetetrahydrofolate → 7,8-Dihydrofolate + DTMP  (cytosol)
   Genes: WP_008482234.1 or WP_008486414.1

56. DTMP kinase, EC 2.7.4.9
   ATP + DTMP ⇌ ADP + DTDP  (cytosol)
   Genes: WP_008484988.1

57. Nucleoside-diphosphate kinase (ATP:dTDP), EC 2.7.4.6
   ATP + DTDP ⇌ ADP + DTTP  (cytosol)
   Genes: WP_008484250.1 or WP_008486203.1

58. Nucleoside triphosphate pyrophosphorylase (dttp), EC 3.6.1.19
   DTTP + H2O → DTMP + H+ + Diphosphate  (cytosol)
   Genes: WP_008485104.1

59. 5'-nucleotidase (dTMP), EC 3.1.3.89
   DTMP + H2O → Phosphate + Thymidine  (cytosol)
   Genes: WP_008485023.1 or WP_008485116.1 or WP_008485439.1 or WP_083858340.1

60. Thymidine kinase (ATP:thymidine), EC 2.7.1.21
   ATP + Thymidine → ADP + DTMP + H+  (cytosol)
   Genes: WP_008486329.1

61. Uridylate kinase (dUMP), EC 2.7.4.9
   ATP + DUMP ⇌ ADP + DUDP  (cytosol)
   Genes: WP_008485966.1

62. Nucleoside-diphosphate kinase (ATP:dUDP), EC 2.7.4.6
   ATP + DUDP ⇌ ADP + DUTP  (cytosol)
   Genes: WP_008484250.1 or WP_008486203.1

63. Nucleoside triphosphate pyrophosphorylase (dctp), EC 3.6.1.65
   DCTP + H2O → DCMP + H+ + Diphosphate  (cytosol)
   Genes: WP_008485104.1

64. 5'-nucleotidase (dCMP), EC 3.1.3.89
   DCMP + H2O → Deoxycytidine + Phosphate  (cytosol)
   Genes: WP_008485116.1 or WP_008485439.1 or WP_083858340.1

65. Deoxycytidine deaminase, EC 3.5.4.5
   Deoxycytidine + H+ + H2O → Deoxyuridine + Ammonium  (cytosol)
   Genes: WP_008485423.1

66. Nucleoside triphosphate pyrophosphorylase (ctp), EC 3.6.1.8
   CTP + H2O → CMP + H+ + Diphosphate  (cytosol)
   Genes: WP_008485104.1

67. Diguanylate cyclase
   2 GTP → 2 Diphosphate + Cyclic diguanosine monophosphate  (cytosol)
   Genes: WP_008482475.1 or WP_008482542.1 or WP_008484107.1 or WP_008484752.1 or WP_008484856.1 or WP_008484896.1 or WP_008485032.1 or WP_008485220.1 or WP_008485221.1 or WP_008485846.1 or WP_008486445.1 or WP_008486467.1 or WP_051012905.1 or WP_083858308.1 or WP_083858327.1 or WP_083858333.1 or WP_083858348.1 or WP_083858366.1

68. GTP amine hydrolysis (spontaneous)
   GTP + H+ + H2O → Ammonium + XTP  (cytosol)
   Genes: none (spontaneous)

69. Nucleoside triphosphate pyrophosphorylase (xtp), EC 3.6.1.66
   H2O + XTP → H+ + Diphosphate + Xanthosine 5'-phosphate  (cytosol)
   Genes: WP_008483704.1

70. Linear diguanylate phosphodiesterase
   H2O + 5-Phosphoguanylyl(3->5)guanosine → 2 GMP + H+  (cytosol)

71. Nucleoside-diphosphate kinase (ATP:GDP), EC 2.7.4.6
   ATP + GDP ⇌ ADP + GTP  (cytosol)
   Genes: WP_008484250.1 or WP_008486203.1

72. Nucleoside-diphosphate kinase (ATP:UDP), EC 2.7.4.6
   ATP + UDP ⇌ ADP + UTP  (cytosol)
   Genes: WP_008484250.1 or WP_008486203.1

73. Nucleoside triphosphate pyrophosphorylase (utp), EC 3.6.1.8
   H2O + UTP → H+ + Diphosphate + UMP  (cytosol)
   Genes: WP_008485104.1

74. Nicotinate-nucleotide adenylyltransferase, EC 2.7.7.18
   ATP + H+ + Nicotinate D-ribonucleotide ⇌ Deamino-NAD+ + Diphosphate  (cytosol)
   Genes: WP_008486692.1

75. 5'-nucleotidase (CMP), EC 3.1.3.91
   CMP + H2O → Cytidine + Phosphate  (cytosol)
   Genes: WP_008485116.1 or WP_083858340.1

76. Cytidine deaminase, EC 3.5.4.5
   Cytidine + H+ + H2O → Ammonium + Uridine  (cytosol)
   Genes: WP_008485423.1

77. Cytidine kinase (GTP), EC 2.7.1.48
   Cytidine + GTP → CMP + GDP + H+  (cytosol)
   Genes: WP_008482341.1

78. 5'-nucleotidase (AMP), EC 3.1.3.5
   AMP + H2O → Adenosine + Phosphate  (cytosol)
   Genes: WP_008485116.1 or WP_083858340.1

79. Adenosine deaminase, EC 3.5.4.4
   Adenosine + H+ + H2O → Inosine + Ammonium  (cytosol)
   Genes: WP_008484700.1

80. Adenosine kinase, EC 2.7.1.74
   Adenosine + ATP → ADP + AMP + H+  (cytosol)
   Genes: WP_008486203.1

81. Nucleoside-triphosphatase (GTP), EC 3.6.5.6
   GTP + H2O → GDP + H+ + Phosphate  (cytosol)
   Genes: WP_008486870.1

82. Nucleoside triphosphate pyrophosphorylase (gtp), EC 3.6.1.8
   GTP + H2O → GMP + H+ + Diphosphate  (cytosol)
   Genes: WP_008485104.1 or WP_008485210.1

83. Nucleoside triphosphate pyrophosphorylase (atp), EC 3.6.1.8
   ATP + H2O → AMP + H+ + Diphosphate  (cytosol)
   Genes: WP_008485104.1

84. Nucleoside triphosphate tripolyhydrolase
   GTP + H2O → Guanosine + Inorganic triphosphate  (cytosol)
   Genes: WP_008485440.1

85. Ribonucleoside-diphosphate reductase (ADP), EC 1.17.4.1
   ADP + Reduced thioredoxin → DADP + H2O + Oxidized thioredoxin  (cytosol)
   Genes: WP_008483443.1 or WP_008485209.1 or (WP_008483009.1 and WP_008483010.1) or (WP_008483009.1 and WP_008483010.1 and WP_008483443.1) or (WP_008483009.1 and WP_008483010.1 and WP_008485209.1)

86. Deoxyadenylate kinase, EC 2.7.4.3
   ATP + DAMP ⇌ ADP + DADP  (cytosol)
   Genes: WP_008486203.1 or WP_035482263.1

87. Nucleoside-diphosphate kinase (ATP:dADP), EC 2.7.4.6
   ATP + DADP ⇌ ADP + DATP  (cytosol)
   Genes: WP_008484250.1 or WP_008486203.1

88. DATP amine hydrolysis (spontaneous)
   DATP + H+ + H2O → DITP + Ammonium  (cytosol)
   Genes: none (spontaneous)

89. Nucleoside triphosphate pyrophosphorylase (ditp), EC 3.6.1.66
   DITP + H2O → DIMP + H+ + Diphosphate  (cytosol)
   Genes: WP_008483704.1

90. 5'-nucleotidase (dIMP)
   DIMP + H2O → Deoxyinosine + Phosphate  (cytosol)
   Genes: WP_008485116.1 or WP_008485439.1

91. Nucleoside triphosphate pyrophosphorylase (datp), EC 3.6.1.19
   DATP + H2O → DAMP + H+ + Diphosphate  (cytosol)
   Genes: WP_008485104.1

92. 5'-nucleotidase (dAMP), EC 3.1.3.89
   DAMP + H2O → Deoxyadenosine + Phosphate  (cytosol)
   Genes: WP_008485116.1 or WP_008485439.1 or WP_083858340.1

93. Deoxyadenosine deaminase, EC 3.5.4.4
   Deoxyadenosine + H+ + H2O → Deoxyinosine + Ammonium  (cytosol)
   Genes: WP_008484700.1

94. Ribonucleoside-diphosphate reductase (GDP), EC 1.17.4.1
   GDP + Reduced thioredoxin → DGDP + H2O + Oxidized thioredoxin  (cytosol)
   Genes: WP_008483443.1 or WP_008485209.1 or (WP_008483009.1 and WP_008483010.1) or (WP_008483009.1 and WP_008483010.1 and WP_008483443.1) or (WP_008483009.1 and WP_008483010.1 and WP_008485209.1)

95. Deoxyguanylate kinase (dGMP:ATP), EC 2.7.4.8
   ATP + DGMP ⇌ ADP + DGDP  (cytosol)
   Genes: WP_008482423.1

96. Nucleoside-diphosphate kinase (ATP:dGDP), EC 2.7.4.6
   ATP + DGDP ⇌ ADP + DGTP  (cytosol)
   Genes: WP_008484250.1 or WP_008486203.1

97. Nucleoside triphosphate pyrophosphorylase (dgtp), EC 3.6.1.19
   DGTP + H2O → DGMP + H+ + Diphosphate  (cytosol)
   Genes: WP_008485104.1 or WP_008485210.1

98. 5'-nucleotidase (dGMP), EC 3.1.3.89
   DGMP + H2O → Deoxyguanosine + Phosphate  (cytosol)
   Genes: WP_008485116.1 or WP_008485439.1 or WP_083858340.1

99. Nucleoside triphosphate tripolyhydrolase, EC 3.1.5.1
   DGTP + H2O → Deoxyguanosine + Inorganic triphosphate  (cytosol)
   Genes: WP_008485440.1

100. Ribonucleoside-diphosphate reductase (UDP), EC 1.17.4.1
   Reduced thioredoxin + UDP → DUDP + H2O + Oxidized thioredoxin  (cytosol)
   Genes: WP_008483443.1 or WP_008485209.1 or (WP_008483009.1 and WP_008483010.1) or (WP_008483009.1 and WP_008483010.1 and WP_008483443.1) or (WP_008483009.1 and WP_008483010.1 and WP_008485209.1)

101. Ribonucleoside-triphosphate reductase (ATP) (flavodoxin)
   ATP + Flavodoxin (reduced) - obsolete → DATP + H2O + Flavodoxin (oxidized) - obsolete  (cytosol)